IMP biosynthesis via de novo pathway in Oleiagrimonas citrea

Class: Purine metabolism. Proteins placed by automatic annotation (unreviewed entries).

Sub-pathway: IMP from 5-formamido-1-(5-phospho-D-ribosyl)imidazole-4-carboxamide
Step 1 of 1: IMP cyclohydrolase (EC 3.5.4.10); phosphoribosylaminoimidazolecarboxamide formyltransferase (EC 2.1.2.3). Genes: purH (HF690_06115, A0A846ZM54)
  IMP + H2O = 5-formamido-1-(5-phospho-D-ribosyl)imidazole-4-carboxamide [RHEA:18445]
  (6R)-10-formyltetrahydrofolate + 5-amino-1-(5-phospho-beta-D-ribosyl)imidazole-4-carboxamide = 5-formamido-1-(5-phospho-D-ribosyl)imidazole-4-carboxamide + (6S)-5,6,7,8-tetrahydrofolate [RHEA:22192]

Sub-pathway: N(1)-(5-phospho-D-ribosyl)glycinamide from 5-phospho-alpha-D-ribose 1-diphosphate
Step 1 of 2: amidophosphoribosyltransferase (EC 2.4.2.14). Genes: purF (HF690_02585, A0A846ZIC9)
  5-phospho-beta-D-ribosylamine + L-glutamate + diphosphate = 5-phospho-alpha-D-ribose 1-diphosphate + L-glutamine + H2O [RHEA:14905]
Step 2 of 2: phosphoribosylamine--glycine ligase (EC 6.3.4.13). Genes: purD (HF690_12805, A0A846ZQQ8)
  5-phospho-beta-D-ribosylamine + glycine + ATP = N(1)-(5-phospho-beta-D-ribosyl)glycinamide + ADP + phosphate + H(+) [RHEA:17453]

Sub-pathway: N(2)-formyl-N(1)-(5-phospho-D-ribosyl)glycinamide from N(1)-(5-phospho-D-ribosyl)glycinamide (10-formyl THF route)
Step 1 of 1: phosphoribosylglycinamide formyltransferase 1 (EC 2.1.2.2). Genes: purN (HF690_12070, A0A846ZPW5)
  N(1)-(5-phospho-beta-D-ribosyl)glycinamide + (6R)-10-formyltetrahydrofolate = N(2)-formyl-N(1)-(5-phospho-beta-D-ribosyl)glycinamide + (6S)-5,6,7,8-tetrahydrofolate + H(+) [RHEA:15053]

Sub-pathway: N(2)-formyl-N(1)-(5-phospho-D-ribosyl)glycinamide from N(1)-(5-phospho-D-ribosyl)glycinamide (formate route)
Step 1 of 1: phosphoribosylglycinamide formyltransferase 2 (EC 6.3.1.21). Genes: purT (HF690_02805, A0A846ZK15)
  N(1)-(5-phospho-beta-D-ribosyl)glycinamide + formate + ATP = N(2)-formyl-N(1)-(5-phospho-beta-D-ribosyl)glycinamide + ADP + phosphate + H(+) [RHEA:24829]

Sub-pathway: 5-amino-1-(5-phospho-D-ribosyl)imidazole from N(2)-formyl-N(1)-(5-phospho-D-ribosyl)glycinamide
Step 1 of 2: phosphoribosylformylglycinamidine synthase (EC 6.3.5.3). Genes: purL (HF690_04485, A0A846ZL97)
  N(2)-formyl-N(1)-(5-phospho-beta-D-ribosyl)glycinamide + L-glutamine + ATP + H2O = 2-formamido-N(1)-(5-O-phospho-beta-D-ribosyl)acetamidine + L-glutamate + ADP + phosphate + H(+) [RHEA:17129]
Step 2 of 2: phosphoribosylformylglycinamidine cyclo-ligase (EC 6.3.3.1). Genes: purM (HF690_12075, A0A846ZQ63)
  2-formamido-N(1)-(5-O-phospho-beta-D-ribosyl)acetamidine + ATP = 5-amino-1-(5-phospho-beta-D-ribosyl)imidazole + ADP + phosphate + H(+) [RHEA:23032]

Sub-pathway: 5-amino-1-(5-phospho-D-ribosyl)imidazole-4-carboxylate from 5-amino-1-(5-phospho-D-ribosyl)imidazole (N5-CAIR route)
Step 1 of 2: 5-(carboxyamino)imidazole ribonucleotide synthase (EC 6.3.4.18). Genes: purK (HF690_03825, A0A846ZKM1)
  5-amino-1-(5-phospho-beta-D-ribosyl)imidazole + hydrogencarbonate + ATP = 5-carboxyamino-1-(5-phospho-D-ribosyl)imidazole + ADP + phosphate + 2 H(+) [RHEA:19317]
Step 2 of 2: 5-(carboxyamino)imidazole ribonucleotide mutase (EC 5.4.99.18). Genes: purE (HF690_03830, A0A846ZKZ3)
  5-carboxyamino-1-(5-phospho-D-ribosyl)imidazole + H(+) = 5-amino-1-(5-phospho-D-ribosyl)imidazole-4-carboxylate [RHEA:13193]

Sub-pathway: 5-amino-1-(5-phospho-D-ribosyl)imidazole-4-carboxamide from 5-amino-1-(5-phospho-D-ribosyl)imidazole-4-carboxylate
Step 1 of 2: phosphoribosylaminoimidazolesuccinocarboxamide synthase (EC 6.3.2.6). Genes: purC (HF690_10220, A0A846ZND5)
  5-amino-1-(5-phospho-D-ribosyl)imidazole-4-carboxylate + L-aspartate + ATP = (2S)-2-[5-amino-1-(5-phospho-beta-D-ribosyl)imidazole-4-carboxamido]succinate + ADP + phosphate + 2 H(+) [RHEA:22628]
Step 2 of 2: adenylosuccinate lyase (EC 4.3.2.2). Genes: purB (HF690_00640, A0A846ZI60)
  (2S)-2-[5-amino-1-(5-phospho-beta-D-ribosyl)imidazole-4-carboxamido]succinate = 5-amino-1-(5-phospho-beta-D-ribosyl)imidazole-4-carboxamide + fumarate [RHEA:23920]
  N(6)-(1,2-dicarboxyethyl)-AMP = fumarate + AMP [RHEA:16853]
